# Benzoate degradation - Pseudomonas alloputida
KEGG pathway pald00362
Organism: Pseudomonas alloputida (Prokaryotes > Bacteria > other Gammaproteobacteria > Pseudomonas)
Projected from a reference pathway through KEGG orthologs, so not all of it need apply to this organism.
Class: Metabolism > Xenobiotics biodegradation and metabolism

## Catechol ortho-cleavage, catechol => 3-oxoadipate (module M00568, complete in this genome)
(1) Catechol => cis,cis-Muconate. Catechol + Oxygen <=> cis,cis-Muconate (R00817, EC 1.13.11.1). Catalysed by catechol 1,2-dioxygenase: catA (LU682_011625), catA (LU682_014695).
(2) cis,cis-Muconate <=> (S)-5-Oxo-2,5-dihydrofuran-2-acetate (R06989, EC 5.5.1.1). Catalysed by muconate cycloisomerase: LU682_011615.
(3) (S)-5-Oxo-2,5-dihydrofuran-2-acetate <=> 2-Oxo-2,3-dihydrofuran-5-acetate (R06990, EC 5.3.3.4). Catalysed by muconolactone D-isomerase: catC (LU682_011620).
(4) 2-Oxo-2,3-dihydrofuran-5-acetate => 3-Oxoadipate. 2-Oxo-2,3-dihydrofuran-5-acetate + H2O <=> 3-Oxoadipate (R02991, EC 3.1.1.24). Catalysed by 3-oxoadipate enol-lactonase: pcaD (LU682_024475).

## Further reactions
- Cyclohexane-1-carboxylate => trans-4-Hydroxycyclohexanecarboxylate. Cyclohexane-1-carboxylate + 2 Reduced ferredoxin + Oxygen + 2 H+ <=> trans-4-Hydroxycyclohexanecarboxylate + 2 Oxidized ferredoxin + H2O (R13327, EC 1.14.15.40). Catalysed by ferredoxin, 2Fe-2S: fdx (LU682_004555), fdx (LU682_015580).
- 4-Hydroxy-2-oxopentanoate => Acetaldehyde + Pyruvate. Acetaldehyde + Pyruvate <=> 4-Hydroxy-2-oxopentanoate (R00750, EC 4.1.3.39). Catalysed by 4-hydroxy 2-oxovalerate aldolase: LU682_021920.
- 2-Hydroxymuconate <=> gamma-Oxalocrotonate (R03966, EC 5.3.2.6). Catalysed by 4-oxalocrotonate tautomerase: LU682_018130.
- 3-Oxoadipate => 3-Oxoadipyl-CoA. Succinyl-CoA + 3-Oxoadipate <=> Succinate + 3-Oxoadipyl-CoA (R02990, EC 2.8.3.6). Catalysed by 3-oxoadipate CoA-transferase, alpha subunit: LU682_010710; 3-oxoadipate CoA-transferase, beta subunit: LU682_010705.
- 3-Oxoadipyl-CoA => Succinyl-CoA + Acetyl-CoA. Succinyl-CoA + Acetyl-CoA <=> CoA + 3-Oxoadipyl-CoA (R00829, EC 2.3.1.16, 2.3.1.174). Catalysed by acetyl-CoA acyltransferase: fadA (LU682_020265), LU682_020745; 3-oxoadipyl-CoA thiolase: pcaF (LU682_024490), pcaF (LU682_014085).
- 3,4-Dihydroxybenzoate => 3-Carboxy-cis,cis-muconate. 3,4-Dihydroxybenzoate + Oxygen <=> 3-Carboxy-cis,cis-muconate (R01631, EC 1.13.11.3). Catalysed by protocatechuate 3,4-dioxygenase, alpha subunit: pcaG (LU682_025370); protocatechuate 3,4-dioxygenase, beta subunit: pcaH (LU682_025375).
- 3-Carboxy-cis,cis-muconate => 2-Carboxy-2,5-dihydro-5-oxofuran-2-acetate. 2-Carboxy-2,5-dihydro-5-oxofuran-2-acetate <=> 3-Carboxy-cis,cis-muconate (R03307, EC 5.5.1.2). Catalysed by 3-carboxy-cis,cis-muconate cycloisomerase: LU682_024480.
- 2-Carboxy-2,5-dihydro-5-oxofuran-2-acetate <=> 2-Oxo-2,3-dihydrofuran-5-acetate. 2-Carboxy-2,5-dihydro-5-oxofuran-2-acetate <=> 2-Oxo-2,3-dihydrofuran-5-acetate + CO2 (R03470, EC 4.1.1.44). Catalysed by 4-carboxymuconolactone decarboxylase: pcaC (LU682_024470), LU682_011755.
- Parapyruvate => Pyruvate. Parapyruvate <=> 2 Pyruvate (R00008, EC 4.1.3.17). Catalysed by 4-hydroxy-4-methyl-2-oxoglutarate aldolase: LU682_018050.
- 4-Hydroxybenzoate <=> 3,4-Dihydroxybenzoate. 4-Hydroxybenzoate + Oxygen + NADPH + H+ <=> 3,4-Dihydroxybenzoate + NADP+ + H2O (R01298, EC 1.14.13.2). Catalysed by p-hydroxybenzoate 3-monooxygenase: pobA (LU682_012330).
- 4-Hydroxybenzoyl-CoA => 4-Hydroxybenzoate. 4-Hydroxybenzoyl-CoA + H2O <=> 4-Hydroxybenzoate + CoA (R01301, EC 3.1.2.23). Catalysed by 4-hydroxybenzoyl-CoA thioesterase: ybgC (LU682_006475).
- 3-Hydroxypimeloyl-CoA => 3-Oxopimeloyl-CoA. 3-Hydroxypimeloyl-CoA + NAD+ <=> 3-Oxopimeloyl-CoA + NADH + H+ (R05305, EC 1.1.1.35). Catalysed by 3-hydroxyacyl-CoA dehydrogenase / enoyl-CoA hydratase / 3-hydroxybutyryl-CoA epimerase / enoyl-CoA isomerase: fadB (LU682_020270).
- 3-Oxopimeloyl-CoA => Glutaryl-CoA. 3-Oxopimeloyl-CoA + CoA <=> Glutaryl-CoA + Acetyl-CoA (R05586, EC 2.3.1.16). Catalysed by acetyl-CoA acyltransferase: fadA, LU682_020745.
- Glutaryl-CoA => Crotonoyl-CoA. Glutaryl-CoA + Electron-transferring flavoprotein <=> Crotonoyl-CoA + Reduced electron-transferring flavoprotein + CO2 (R02488, EC 1.3.8.6). Catalysed by glutaryl-CoA dehydrogenase: LU682_000585.
- Crotonoyl-CoA => (S)-3-Hydroxybutanoyl-CoA. (S)-3-Hydroxybutanoyl-CoA <=> Crotonoyl-CoA + H2O (R03026, EC 4.2.1.17). Catalysed by enoyl-CoA hydratase: paaF (LU682_014065), LU682_019855; 3-hydroxyacyl-CoA dehydrogenase / enoyl-CoA hydratase / 3-hydroxybutyryl-CoA epimerase / enoyl-CoA isomerase: fadB.
- (S)-3-Hydroxybutanoyl-CoA => Acetoacetyl-CoA. (S)-3-Hydroxybutanoyl-CoA + NADP+ <=> Acetoacetyl-CoA + NADPH + H+ (R01976, EC 1.1.1.157). Catalysed by 3-hydroxybutyryl-CoA dehydrogenase: LU682_011410, paaH (LU682_014075).
- Acetoacetyl-CoA => Acetyl-CoA. 2 Acetyl-CoA <=> CoA + Acetoacetyl-CoA (R00238, EC 2.3.1.16, 2.3.1.9). Catalysed by acetyl-CoA C-acetyltransferase: LU682_025270, LU682_003085, LU682_011415, LU682_013240, LU682_019865, LU682_020745; acetyl-CoA acyltransferase: fadA, LU682_020745.
- (1E)-4-Oxobut-1-ene-1,2,4-tricarboxylate => 4-Carboxy-4-hydroxy-2-oxoadipate. 4-Carboxy-4-hydroxy-2-oxoadipate <=> (1E)-4-Oxobut-1-ene-1,2,4-tricarboxylate + H2O (R04478, EC 4.2.1.83). Catalysed by 4-oxalomesaconate hydratase: galB (LU682_018045).
- 4-Carboxy-4-hydroxy-2-oxoadipate <=> Oxaloacetate + Pyruvate (R00350, EC 4.1.3.17). Catalysed by 4-hydroxy-4-methyl-2-oxoglutarate aldolase: LU682_018050.
- (1E)-4-Oxobut-1-ene-1,2,4-tricarboxylate <=> (1E,3E)-4-Hydroxybuta-1,3-diene-1,2,4-tricarboxylate (R07839, EC 5.3.2.8). Catalysed by 4-oxalomesaconate tautomerase: LU682_018055.
- Benzoate => (1R,6S)-1,6-Dihydroxycyclohexa-2,4-diene-1-carboxylate. Benzoate + NADH + H+ + Oxygen <=> (1R,6S)-1,6-Dihydroxycyclohexa-2,4-diene-1-carboxylate + NAD+ (R05621, EC 1.14.12.10). Catalysed by benzoate/toluate 1,2-dioxygenase subunit alpha: benA (LU682_014720); benzoate/toluate 1,2-dioxygenase subunit beta: benB (LU682_014715); benzoate/toluate 1,2-dioxygenase reductase component: benC (LU682_014710).
- (1R,6S)-1,6-Dihydroxycyclohexa-2,4-diene-1-carboxylate => Catechol. (1R,6S)-1,6-Dihydroxycyclohexa-2,4-diene-1-carboxylate + NAD+ <=> Catechol + NADH + CO2 + H+ (R00813, EC 1.3.1.25). Catalysed by dihydroxycyclohexadiene carboxylate dehydrogenase: LU682_014705.
- Benzoate => (1R,6S)-1,6-Dihydroxycyclohexa-2,4-diene-1-carboxylate. Benzoate + NADPH + H+ + Oxygen <=> (1R,6S)-1,6-Dihydroxycyclohexa-2,4-diene-1-carboxylate + NADP+ (R05622, EC 1.14.12.10). Catalysed by benzoate/toluate 1,2-dioxygenase subunit alpha: benA; benzoate/toluate 1,2-dioxygenase subunit beta: benB; benzoate/toluate 1,2-dioxygenase reductase component: benC.

## Modules complete in this genome
- Benzoate degradation, benzoate => catechol / methylbenzoate => methylcatechol (M00551)
- Catechol ortho-cleavage, catechol => 3-oxoadipate (M00568)
